A6KIQ7
Organism: Rattus norvegicus (translated from human by orthology)
Evidence: text mining, prediction, high-throughput screens or automatic expansion of pathway diagrams; not curated as such by hand
Identifier: A6KIQ7

Text-mined or predicted regulation:
1. Transcription factors without a cited paper, each regulates transcription of A6KIQ7: A0A8I5ZMQ8, Gata2 [PAZAR, DoRothEA confidence D]